EMBL GEMs Rickettsia canadensis str McKiel: Murein Biosynthesis
Organism: Rickettsia canadensis str McKiel
11 reactions and 4 genes.
The model file names no subsystems; reactions are grouped by the subsystem or pathway that their identifiers have in BiGG, VMH, KEGG or MetaCyc, so a group may be only a fragment of its pathway.

1. Murein D,D-carboxypeptidase (murein5p3p) (periplasm), EC 3.4.16.4
   H2O + Two linked disacharide pentapeptide and tripeptide murein units (uncrosslinked, middle of chain) -> D-Alanine + Two linked disacharide tetrapeptide and tripeptide murein units (uncrosslinked, middle of chain)  (periplasm)
   Genes: WP_012148819.1

2. Murein polymerizing transglycosylase
   2 Undecaprenyl-diphospho-N-acetylmuramoyl-(N-acetylglucosamine)-L-ala-D-glu-meso-2,6-diaminopimeloyl-D-ala-D-ala [cytosol] -> 2 H+ [cytosol] + 2 Undecaprenyl diphosphate [cytosol] + Two linked disacharide pentapeptide murein units (uncrosslinked, middle of chain) [periplasm]
   Genes: WP_012148559.1 or WP_012149138.1

3. Murein crosslinking transpeptidase 1A:(A2pm->D-ala) (periplasm)
   Two linked disacharide pentapeptide murein units (uncrosslinked, middle of chain) -> D-Alanine + Two disacharide linked murein units, pentapeptide crosslinked tetrapeptide (A2pm->D-ala) (middle of chain)  (periplasm)
   Genes: WP_012148561.1

4. Murein D,D-carboxypeptidase (murein5px4p) (periplasm), EC 3.4.16.4
   H2O + Two disacharide linked murein units, pentapeptide crosslinked tetrapeptide (A2pm->D-ala) (middle of chain) -> D-Alanine + Two disacharide linked murein units, tetrapeptide corsslinked tetrapeptide (A2pm->D-ala) (middle of chain)  (periplasm)
   Genes: WP_012148819.1

5. Murein crosslinking transpeptidase 1B:(A2pm->A2pm) (periplasm)
   Two linked disacharide pentapeptide murein units (uncrosslinked, middle of chain) -> D-Alanyl-D-alanine + Two disacharide linked murein units, pentapeptide corsslinked tripeptide (A2pm->A2pm) (middle of chain)  (periplasm)
   Genes: WP_012148561.1

6. Murein L,D-carboxypeptidase (murein5px3p) (periplasm), EC 3.4.17.13
   H2O + Two disacharide linked murein units, pentapeptide corsslinked tripeptide (A2pm->A2pm) (middle of chain) -> D-Alanyl-D-alanine + Two disacharide linked murein units, tripeptide crosslinked tripeptide (A2pm->A2pm) (middle of chain)  (periplasm)

7. Murein D,D-carboxypeptidase (murein5p5p) (periplasm), EC 3.4.16.4
   H2O + Two linked disacharide pentapeptide murein units (uncrosslinked, middle of chain) -> D-Alanine + Two linked disacharide pentapeptide and tetrapeptide murein units (uncrosslinked, middle of chain)  (periplasm)
   Genes: WP_012148819.1

8. Murein D,D-carboxypeptidase (murein5p4p) (periplasm), EC 3.4.16.4
   H2O + Two linked disacharide pentapeptide and tetrapeptide murein units (uncrosslinked, middle of chain) -> D-Alanine + Two linked disacharide tetrapeptide murein units (uncrosslinked, middle of chain)  (periplasm)
   Genes: WP_012148819.1

9. Murein polymerizing transglycosylase 2 (three linked units)
   Undecaprenyl-diphospho-N-acetylmuramoyl-(N-acetylglucosamine)-L-ala-D-glu-meso-2,6-diaminopimeloyl-D-ala-D-ala [cytosol] + Two linked disacharide pentapeptide murein units (uncrosslinked, middle of chain) [periplasm] -> H+ [cytosol] + Undecaprenyl diphosphate [cytosol] + Three linked disacharide pentapeptide murein units (uncrosslinked, middle of chain) [periplasm]

10. Murein crosslinking transpeptidase 1A:(A2pm->D-ala) (periplasm)
   Three linked disacharide pentapeptide murein units (uncrosslinked, middle of chain) -> 2 D-Alanine + Three disacharide linked murein units (pentapeptide crosslinked tetrapeptide (A2pm->D-ala) tetrapeptide corsslinked tetrapeptide (A2pm->D-ala)) (middle of chain)  (periplasm)
   Genes: WP_012148561.1

11. Murein D,D-carboxypeptidase (murein5px4px4p) (periplasm), EC 3.4.16.4
   H2O + Three disacharide linked murein units (pentapeptide crosslinked tetrapeptide (A2pm->D-ala) tetrapeptide corsslinked tetrapeptide (A2pm->D-ala)) (middle of chain) -> D-Alanine + Three disacharide linked murein units (tetrapeptide crosslinked tetrapeptide (A2pm->D-ala) & tetrapeptide corsslinked tetrapeptide (A2pm->D-ala)) (middle of chain)  (periplasm)
   Genes: WP_012148819.1